A KEGG organism pathway
Organism: Leishmania enriettii (Eukaryotes > Protists > Euglenozoa > Kinetoplasts)
Derived from the reference map by orthology, which does not show that the pathway is active here.

Reactions:
D-Mannose 1-phosphate <=> GDP-mannose. GTP + D-Mannose 1-phosphate <=> Diphosphate + GDP-mannose (R00885, EC 2.7.7.13). Catalysed by mannose-1-phosphate guanylyltransferase: CUR178_05372 (94172574).
Ferricytochrome b5 => Ferrocytochrome b5. NADH + 2 Ferricytochrome b5 <=> NAD+ + 2 Ferrocytochrome b5 + H+ (R00100, EC 1.6.2.2). Catalysed by cytochrome-b5 reductase: CUR178_03367 (94170612), CUR178_03368 (94170613), CUR178_06667 (94173837), CUR178_07814 (94174961).
D-Glucose 1-phosphate <=> UDP-glucose. UTP + D-Glucose 1-phosphate <=> Diphosphate + UDP-glucose (R00289, EC 2.7.7.64, 2.7.7.9). Catalysed by UTP--glucose-1-phosphate uridylyltransferase: CUR178_07061 (94174220); UDP-sugar pyrophosphorylase: CUR178_06095 (94173279).
N-Acetyl-alpha-D-glucosamine 1-phosphate => UDP-N-acetyl-alpha-D-glucosamine. UTP + N-Acetyl-alpha-D-glucosamine 1-phosphate <=> Diphosphate + UDP-N-acetyl-alpha-D-glucosamine (R00416, EC 2.7.7.23). Catalysed by UDP-N-acetylglucosamine/UDP-N-acetylgalactosamine diphosphorylase: CUR178_02027 (94169300).

The pathway described above: O-Antigen nucleotide sugar biosynthesis - Leishmania enriettii
KEGG pathway lenr00541
Class: Metabolism > Glycan biosynthesis and metabolism
